Pathway: RNA degradation - Treponema paraluiscuniculi Cuniculi A
KEGG pathway tpl03018
Organism: Treponema paraluiscuniculi Cuniculi A (Prokaryotes > Bacteria > Spirochaetota > Treponema)
The steps and any description are KEGG's general ones. This genome's genes are matched to them by orthology.
Class: Genetic Information Processing > Folding, sorting and degradation

The correct processing, quality control and turnover of cellular RNA molecules are critical to many aspects in the expression of genetic information. In eukaryotes, two major pathways of mRNA decay exist and both pathways are initiated by poly(A) shortening of the mRNA. In the 5' to 3' pathway, this is followed by decapping which then permits the 5' to 3' exonucleolytic degradation of transcripts. In the 3' to 5' pathway, the exosome, a large multisubunit complex, plays a key role. The exosome exists in archaeal cells, too. In bacteria, endoribonuclease E, a key enzyme involved in RNA decay and processing, organizes a protein complex called degradosome. RNase E or R interacts with the phosphate-dependent exoribonuclease polynucleotide phosphorylase, DEAD-box helicases, and additional factors in the RNA-degrading complex.

Genes:
- eno (TPCCA_0817): phosphopyruvate hydratase [K01689; EC 4.2.1.11]
- pnp (TPCCA_0886): polyribonucleotide nucleotidyltransferase [K00962; EC 2.7.7.8]
- TPCCA_0770: probable ATP-dependent RNA helicase [K05592; EC 5.6.2.7]
- rho (TPCCA_0254): transcription termination factor Rho [K03628]
- TPCCA_1018: conserved hypothetical protein [K18682; EC 3.1.-.-]
- pfk (TPCCA_0108): 6-phosphofructokinase [K00850; EC 2.7.1.11]
- dnaK (TPCCA_0216): chaperone DnaK [K04043]
- groEL (TPCCA_0030): chaperone GroEL [K04077; EC 5.6.1.7]
- pcnB2 (TPCCA_0596): tRNA polynucleotide adenylyltransferase [K00970; EC 2.7.7.19]
